MapMan bin: Photosynthesis > photophosphorylation > ATP synthase complex > membrane CF0 subcomplex
Species: Calamus simplicifolius
Database: MapMan bin assignment (PLAZA 5.0)
Identifier: 1.1.9.1
Parent bin: Photosynthesis > photophosphorylation > ATP synthase complex
Child terms with annotated genes: Photosynthesis > photophosphorylation > ATP synthase complex > membrane CF0 subcomplex > subunit b_ (1)

Photosynthesis > photophosphorylation > ATP synthase complex > membrane CF0 subcomplex > subunit b_ (1):
CALSI_Maker00023204
